Porphyrin and chlorophyll metabolism in unclassified Muribaculaceae (metagenomic species pangenome msp_0786)
Subsystem of Gut microbiome atlas model msp_0786, a genome-scale metabolic model of unclassified Muribaculaceae (metagenomic species pangenome msp_0786). It holds 22 reactions.
The model file names no subsystems; reactions are grouped by the subsystem or pathway that their identifiers have in BiGG, VMH, KEGG or MetaCyc, so a group may be only a fragment of its pathway.

1. 5-Aminolevulinate hydro-lyase(adding 5-aminolevulinate and (rxn00029), EC 4.2.1.24
   2 5-Aminolevulinate -> 2 H2O + H+ + Porphobilinogen  (cytosol)

2. Porphobilinogen ammonia-lyase (polymerizing) (rxn00060), EC 2.5.1.61, 4.3.1.8
   H2O + 4 Porphobilinogen -> 4 NH3 + Hydroxymethylbilane  (cytosol)

3. Hydroxymethylbilane hydro-lyase(cyclizing) (rxn02264), EC 4.2.1.75
   Hydroxymethylbilane <-> H2O + UroporphyrinogenIII  (cytosol)

4. S-Adenosyl-L-methionine:uroporphyrin-III C-methyltransferase (rxn02287), EC 2.1.1.107
   2 S-Adenosyl-L-methionine + UroporphyrinogenIII <-> 2 S-Adenosyl-homocysteine + 2 H+ + Precorrin 2  (cytosol)

5. S-Adenosyl-L-methionine:precorrin-4 C20-methyltransferase (rxn02775), EC 2.1.1.130
   S-Adenosyl-L-methionine + H+ + Precorrin 2 <-> S-Adenosyl-homocysteine + Precorrin 3A  (cytosol)

6. S-Adenosyl-L-methionine:1-precorrin-6Y C5,15-methyltransferase (rxn03491), EC 2.1.1.132
   2 S-Adenosyl-L-methionine + Precorrin 6B <-> CO2 + 2 S-Adenosyl-homocysteine + 2 H+ + Precorrin 8  (cytosol)

7. S-adenosyl-L-methionine:cobalt-factor-II C20-methyltransferase (rxn14270), EC 2.1.1.151
   S-Adenosyl-L-methionine + Cobalt-precorrin 2 <-> S-Adenosyl-homocysteine + Cobalt-factor III  (cytosol)

8. Protoporphyrin ferro-lyase (rxn00224), EC 4.99.1.1
   Protoporphyrin + Fe2+ -> Heme + 2 H+  (cytosol)

9. (S)-4-Amino-5-oxopentanoate 4,5-aminomutase (rxn01629), EC 5.4.3.8
   5-Aminolevulinate <-> L-Glutamate1-semialdehyde  (cytosol)

10. L-glutamate-semialdehyde: NADP+ (rxn06591), EC 1.2.1.70
   NADPH + H+ + L-Glutamyl-tRNA-Glu <-> NADP + L-Glutamate1-semialdehyde + tRNA-Glu  (cytosol)

11. L-Glutamate:tRNA(Glu) ligase (AMP-forming) (rxn06937), EC 6.1.1.17, 6.1.1.24
   ATP + L-Glutamate + H+ + tRNA-Glu -> PPi + AMP + L-Glutamyl-tRNA-Glu  (cytosol)

12. Coproporphyrinogen:oxygen oxidoreductase(decarboxylating) (rxn02303), EC 1.3.3.3
   O2 + 2 H+ + CoproporphyrinogenIII -> 2 H2O + 2 CO2 + ProtoporphyrinogenIX  (cytosol)

13. coproporphyrinogen-III:S-adenosyl-L-methionine (rxn04704), EC 1.3.99.22
   2 S-Adenosyl-L-methionine + CoproporphyrinogenIII <-> 2 CO2 + 2 L-Methionine + ProtoporphyrinogenIX + 2 5'-Deoxyadenosine  (cytosol)

14. alpha-ribazole 5-phosphate phosphatase (rxn03150), EC 3.1.3.73
   H2O + alpha-Ribazole 5'-phosphate -> Phosphate + H+ + alpha-Ribazole  (cytosol)

15. precorrin-6Y:NADP+ oxidoreductase (rxn03492), EC 1.3.1.54
   NADP + Precorrin 6B <-> NADPH + H+ + Precorrin 6A  (cytosol)

16. adenosylcobyric acid synthase (glutamine-hydrolysing) (rxn03540), EC 6.3.5.10
   4 H2O + 4 ATP + 4 L-Glutamine + Adenosyl cobyrinate diamide <-> 4 ADP + 4 Phosphate + 4 L-Glutamate + 4 H+ + Adenosylcobyric acid  (cytosol)

17. sirohydrochlorin cobalt-lyase (rxn04045), EC 4.99.1.3
   Cobalt-precorrin 2 -> 2 H+ + Co2+ + Sirohydrochlorin  (cytosol)

18. cobaltochelatase (rxn10476), EC 6.6.1.2
   H2O + ATP + Co2+ + Hydrogenobyrinate diamide <-> ADP + Phosphate + 2 H+ + Cob(II)yrinate diamide  (cytosol)

19. precorrin-6A reductase (rxn04050), EC 1.3.1.54
   NADPH + H+ + Cobalt-precorrin 6 <-> NADP + Cobalt-precorrin 6B  (cytosol)

20. cob(I)alamin adenosyltransferase (rxn08194), EC 2.5.1.17
   ATP + Cbl <-> Calomide + Triphosphate  (cytosol)

21. ATP:cob(I)yrinic acid-a,c-diamide Cobeta-adenosyltransferase (rxn03535), EC 2.5.1.17
   Triphosphate + Adenosyl cobyrinate diamide -> ATP + Cob(I)yrinate diamide  (cytosol)

22. ATP:cobinamide Cobeta-adenosyltransferase (rxn05029), EC 2.5.1.17
   Triphosphate + Adenosyl cobinamide -> ATP + Cobinamide  (cytosol)